Galactose metabolism in Pseudomonas aeruginosa PA7
Subsystem of AGORA2 Pseudomonas aeruginosa PA7, a genome-scale metabolic model of Pseudomonas aeruginosa PA7, version 2.01. It holds 6 reactions and 10 genes.
Reactions are grouped by the subsystem they have in other AGORA2 strains.

reaction | equation | compartment | EC | gene rule | PMID
2-dehydro-3-deoxy-6-phosphogalactonate aldolase | 2-Dehydro-3-deoxy-D-galactonate 6-phosphate <-> Glyceraldehyde 3-phosphate + Pyruvate | cytoplasm | 4.1.2.21 | PSPA7_RS03455 or folB | -
UTP-Glucose-1-Phosphate Uridylyltransferase | D-Glucose 1-phosphate + proton + UTP <-> Diphosphate + UDPglucose | cytoplasm | 2.7.7.9 | PSPA7_RS15520 or galU | -
UDPglucose 4-Epimerase | UDPglucose <-> UDP-D-galactose(2-) | cytoplasm | 5.1.3.2 | WP_003150889.1 or PSPA7_RS09485 or PSPA7_RS04910 or PSPA7_RS30415 | -
3-Ketolactose galactohydrolase | 3-Ketolactose + Water <-> 3-Keto-beta-D-galactose + beta D-glucose | cytoplasm | - | PSPA7_RS12585 | -
b-galactosidase | Water + Lactose -> D-Galactose + D-glucose | cytoplasm | 3.2.1.23 | PSPA7_RS12585 or PSPA7_RS12585 | -
1,4-Lactone hydroxyacylhydrolase | 1,4-Lactone + Water <-> 4-Hydroxyacid + proton | cytoplasm | - | WP_003149891.1 | -

Genes: PSPA7_RS03455, folB, PSPA7_RS15520, galU, PSPA7_RS12585, WP_003149891.1, WP_003150889.1, PSPA7_RS09485, PSPA7_RS04910, PSPA7_RS30415